Organism: Eikenella corrodens KCOM 3110, genome GCF_003990355.1 (Betaproteobacteria); 8 of 9 orthologous groups of one pathway present.

- SecA, Preprotein translocase subunit SecA (COG0653): ELB75_RS02565 (WP_126982599.1, 914 aa)
- SecB, Preprotein translocase subunit SecB (COG1952): ELB75_RS00750 (WP_064090592.1, 153 aa)
- SecE, Preprotein translocase subunit SecE (COG0690): ELB75_RS02240 (WP_126982545.1, 147 aa)
- SecG, Protein translocase subunit SecG (COG1314): ELB75_RS04340 (WP_126982869.1, 112 aa)
- SecY, Preprotein translocase subunit SecY (COG0201): ELB75_RS02680 (WP_241236100.1, 423 aa)
- Srp, Signal recognition particle GTPase Srp/Ffh (COG0541): ELB75_RS01720 (WP_126982478.1, 453 aa)
- FtsY, Signal recognition particle GTPase FtsY (COG0552): ELB75_RS11140 (WP_126983952.1, 480 aa)
- YidC, Membrane protein insertase Oxa1/YidC/SpoIIIJ (COG0706): ELB75_RS02105 (WP_126982532.1, 543 aa)
Not found in this genome: Oxa1 (COG1422)

Pathway or system: Sec pathway.
